One subsystem of EMBL GEMs Thermoanaerobaculum aquaticum MP 01, a genome-scale metabolic model of Thermoanaerobaculum aquaticum MP 01: 6 reactions and 5 genes.
The model file names no subsystems; reactions are grouped by the subsystem or pathway that their identifiers have in BiGG, VMH, KEGG or MetaCyc, so a group may be only a fragment of its pathway.

1. Lysine oxygenase, EC 1.13.12.2
   L-Lysine + O2 -> CO2 + H+ + H2O + 5-Aminopentanamide  (cytosol)

2. APENTAMAH, EC 3.5.1.30
   H2O + 5-Aminopentanamide -> 5-Aminopentanoate + Ammonia  (cytosol)
   Genes: WP_053335286.1

3. 5-aminopentanoate:2-oxoglutarate aminotransferase, EC 2.6.1.48
   2-Oxoglutarate + 5-Aminopentanoate <-> L-Glutamate + 5-Oxopentanoate  (cytosol)

4. Glutarate-semialdehyde:NAD+ oxidoreductase, EC 1.2.1.20
   H2O + Nicotinamide adenine dinucleotide + 5-Oxopentanoate -> 2 H+ + Nicotinamide adenine dinucleotide - reduced + Glutarate  (cytosol)
   Genes: WP_038046671.1 or WP_038048734.1

5. Glutaryl-CoA synthetase, EC 6.2.1.6
   ATP + Coenzyme A + Glutarate -> ADP + Phosphate + Glutaryl-CoA  (cytosol)
   Genes: WP_038047569.1

6. Glutaryl-CoA dehydrogenase (citosol), EC 1.3.99.7
   Flavin adenine dinucleotide oxidized + H+ + Glutaryl-CoA -> Crotonoyl-CoA + CO2 + Flavin adenine dinucleotide reduced  (cytosol)
   Genes: WP_038047637.1

Subsystem: Lysine metabolism